L-histidine biosynthesis in Oryzicola mucosus

Class: Amino-acid biosynthesis. Proteins placed by automatic annotation (unreviewed entries).

Sub-pathway: L-histidine from 5-phospho-alpha-D-ribose 1-diphosphate
Step 1 of 9: ATP phosphoribosyltransferase (EC 2.4.2.17). Genes: ICI42_00075 (A0A8J6PQ47)
  1-(5-phospho-beta-D-ribosyl)-ATP + diphosphate = 5-phospho-alpha-D-ribose 1-diphosphate + ATP [RHEA:18473]
Step 2 of 9: phosphoribosyl-ATP diphosphatase (EC 3.6.1.31). Genes: hisE (ICI42_03620, A0A8J6PLK3)
  1-(5-phospho-beta-D-ribosyl)-ATP + H2O = 1-(5-phospho-beta-D-ribosyl)-5'-AMP + diphosphate + H(+) [RHEA:22828]
Step 3 of 9: phosphoribosyl-AMP cyclohydrolase (EC 3.5.4.19); phosphoribosyl-ATP diphosphatase (EC 3.6.1.31). Genes: hisI (ICI42_17110, A0A8J6Q4W2)
  1-(5-phospho-beta-D-ribosyl)-5'-AMP + H2O = 1-(5-phospho-beta-D-ribosyl)-5-[(5-phospho-beta-D-ribosylamino)methylideneamino]imidazole-4-carboxamide [RHEA:20049]
  1-(5-phospho-beta-D-ribosyl)-ATP + H2O = 1-(5-phospho-beta-D-ribosyl)-5'-AMP + diphosphate + H(+) [RHEA:22828]
Step 4 of 9: 1-(5-phosphoribosyl)-5-[(5-phosphoribosylamino)methylideneamino]imidazole-4-carboxamide isomerase (EC 5.3.1.16). Genes: hisA (ICI42_03635, A0A8J6U471)
  1-(5-phospho-beta-D-ribosyl)-5-[(5-phospho-beta-D-ribosylamino)methylideneamino]imidazole-4-carboxamide = 5-[(5-phospho-1-deoxy-D-ribulos-1-ylimino)methylamino]-1-(5-phospho-beta-D-ribosyl)imidazole-4-carboxamide [RHEA:15469]
Step 5 of 9: imidazole glycerol-phosphate synthase (EC 4.3.2.10). Genes: hisF (ICI42_03625, A0A8J6PTH8)
  5-[(5-phospho-1-deoxy-D-ribulos-1-ylimino)methylamino]-1-(5-phospho-beta-D-ribosyl)imidazole-4-carboxamide + L-glutamine = D-erythro-1-(imidazol-4-yl)glycerol 3-phosphate + 5-amino-1-(5-phospho-beta-D-ribosyl)imidazole-4-carboxamide + L-glutamate + H(+) [RHEA:24793]
Step 5 of 9: imidazole glycerol-phosphate synthase (EC 4.3.2.10); glutaminase (EC 3.5.1.2). Genes: hisH (ICI42_03640, A0A8J6TWK8)
  5-[(5-phospho-1-deoxy-D-ribulos-1-ylimino)methylamino]-1-(5-phospho-beta-D-ribosyl)imidazole-4-carboxamide + L-glutamine = D-erythro-1-(imidazol-4-yl)glycerol 3-phosphate + 5-amino-1-(5-phospho-beta-D-ribosyl)imidazole-4-carboxamide + L-glutamate + H(+) [RHEA:24793]
  L-glutamine + H2O = L-glutamate + NH4(+) [RHEA:15889]
Step 6 of 9: imidazoleglycerol-phosphate dehydratase (EC 4.2.1.19). Genes: hisB (ICI42_03650, A0A8J6U130)
  D-erythro-1-(imidazol-4-yl)glycerol 3-phosphate = 3-(imidazol-4-yl)-2-oxopropyl phosphate + H2O [RHEA:11040]
Step 7 of 9: histidinol-phosphate transaminase (EC 2.6.1.9). Genes: hisC (ICI42_11715, A0A8J6PI04), hisC (ICI42_21765, A0A8J6PXR0)
  L-histidinol phosphate + 2-oxoglutarate = 3-(imidazol-4-yl)-2-oxopropyl phosphate + L-glutamate [RHEA:23744]
Step 8 of 9: histidinol-phosphatase (EC 3.1.3.15). Genes: hisN (ICI42_07045, A0A8J6U1F1)
  L-histidinol phosphate + H2O = L-histidinol + phosphate [RHEA:14465]
Step 8 of 9: histidinol-phosphatase (EC 3.1.3.15); inositol-phosphate phosphatase (EC 3.1.3.25). Genes: hisN (ICI42_20085, A0A8J6PRK1)
  L-histidinol phosphate + H2O = L-histidinol + phosphate [RHEA:14465]
  a myo-inositol phosphate + H2O = myo-inositol + phosphate [RHEA:24056]
Step 9 of 9: histidinol dehydrogenase (EC 1.1.1.23). Genes: hisD (ICI42_00390, A0A8J6U0U1)
  L-histidinol + 2 NAD(+) + H2O = L-histidine + 2 NADH + 3 H(+) [RHEA:20641]

Not placed at a step:
Other members. Genes: hisZ (ICI42_00080, A0A8J6PL92)
